Cell wall organisation > hemicellulose > xylan > modification and degradation
Glycine max, MapMan bin assignment (MapMan store resource 533)

Identifier: 21.2.2.2
Parent bin: Cell wall organisation > hemicellulose > xylan
Child terms with annotated genes: Cell wall organisation > hemicellulose > xylan > modification and degradation > O-acetyltransferase (RWA) (4); Cell wall organisation > hemicellulose > xylan > modification and degradation > xylan O-acetyltransferase (XOAT) (17); Cell wall organisation > hemicellulose > xylan > modification and degradation > glucuronoxylan 4-O-methyltransferase (2); Cell wall organisation > hemicellulose > xylan > modification and degradation > endo-beta-1,4-xylanase (4)

Cell wall organisation > hemicellulose > xylan > modification and degradation > O-acetyltransferase (RWA) (4):
- LOC100787763 (protein REDUCED WALL ACETYLATION 3)
- LOC100794337 (protein REDUCED WALL ACETYLATION 2)
- LOC100808555 (protein REDUCED WALL ACETYLATION 2)
- LOC100817430 (protein REDUCED WALL ACETYLATION 3)

Cell wall organisation > hemicellulose > xylan > modification and degradation > xylan O-acetyltransferase (XOAT) (17):
- LOC100789791 (protein trichome birefringence-like 35)
- LOC100785571 (protein trichome birefringence-like 33)
- LOC100807879 (protein trichome birefringence-like 33)
- glyma.16g098800
- LOC100782397 (protein trichome birefringence-like 33)
- LOC100789678 (protein trichome birefringence-like 34)
- LOC100785941 (protein trichome birefringence-like 34)
- LOC100789158 (protein trichome birefringence-like 35)
- LOC100785597 (protein ESKIMO 1)
- LOC100789919 (protein ESKIMO 1-like)
- LOC100777555 (protein trichome birefringence-like 3)
- LOC100792755 (uncharacterized LOC100792755)
- LOC100785873 (protein trichome birefringence-like 3)
- LOC100790014 (protein trichome birefringence-like 3)
- LOC100804200 (protein trichome birefringence-like 31)
- LOC100785578 (protein ESKIMO 1)
- LOC100816250 (protein trichome birefringence-like 3)

Cell wall organisation > hemicellulose > xylan > modification and degradation > glucuronoxylan 4-O-methyltransferase (2):
- LOC100812805 (glucuronoxylan 4-O-methyltransferase 1)
- LOC100780444 (glucuronoxylan 4-O-methyltransferase 1)

Cell wall organisation > hemicellulose > xylan > modification and degradation > endo-beta-1,4-xylanase (4):
LOC100801147, LOC100816678, LOC100784250, LOC100818319
